Organism: Pelosinus fermentans B4. Proteins placed by automatic annotation (unreviewed entries).

Member: 3-deoxy-8-phosphooctulonate synthase (EC 2.5.1.55). Genes: kdsA (FB4_1680, I9L6X2)
  D-arabinose 5-phosphate + phosphoenolpyruvate + H2O = 3-deoxy-alpha-D-manno-2-octulosonate-8-phosphate + phosphate [RHEA:14053]

Pathway: lipopolysaccharide biosynthesis (bacterial outer membrane biogenesis) in Pelosinus fermentans B4.
